A KEGG organism pathway
Organism: Streptomyces kordofanensis (Prokaryotes > Bacteria > Actinomycetota > Streptomyces)
Projected from a reference pathway through KEGG orthologs, so not all of it need apply to this organism.
Only part of this genome's gene assignments is listed here.

Reaction sequence 1 (genes listed for only part of it)
Step 1: D-Fructose 6-phosphate => D-Glucosamine 6-phosphate. L-Glutamine + D-Fructose 6-phosphate <=> L-Glutamate + D-Glucosamine 6-phosphate (R00768, EC 2.6.1.16). Catalysed by glutamine---fructose-6-phosphate transaminase (isomerizing): glmS (LUW75_08530), glmS (LUW75_16380).
Step 2: D-Glucosamine 6-phosphate <=> alpha-D-Glucosamine 1-phosphate. Reaction R02060.
Step 3: alpha-D-Glucosamine 1-phosphate => N-Acetyl-alpha-D-glucosamine 1-phosphate. Acetyl-CoA + alpha-D-Glucosamine 1-phosphate <=> CoA + N-Acetyl-alpha-D-glucosamine 1-phosphate (R05332, EC 2.3.1.157). Catalysed by bifunctional UDP-N-acetylglucosamine pyrophosphorylase / glucosamine-1-phosphate N-acetyltransferase: glmU (LUW75_15110).
Step 4: N-Acetyl-alpha-D-glucosamine 1-phosphate => UDP-N-acetyl-alpha-D-glucosamine. UTP + N-Acetyl-alpha-D-glucosamine 1-phosphate <=> Diphosphate + UDP-N-acetyl-alpha-D-glucosamine (R00416, EC 2.7.7.23). Catalysed by bifunctional UDP-N-acetylglucosamine pyrophosphorylase / glucosamine-1-phosphate N-acetyltransferase: glmU.

Further reactions
* N-Acetyl-D-glucosamine 6-phosphate => D-Glucosamine 6-phosphate. N-Acetyl-D-glucosamine 6-phosphate + H2O <=> D-Glucosamine 6-phosphate + Acetate (R02059, EC 3.5.1.25). Catalysed by N-acetylglucosamine-6-phosphate deacetylase: nagA (LUW75_13890).

This pathway is Amino sugar and nucleotide sugar metabolism - Streptomyces kordofanensis.
KEGG pathway skor00520
Class: Metabolism > Glycan biosynthesis and metabolism

Modules complete in this genome
* UDP-GlcNAc biosynthesis, prokaryotes, Fru-6P => UDP-GlcNAc (M00909)
* UDP-MurNAc biosynthesis, Fru-6P => UDP-MurNAc (M00995)
